Pentose phosphate pathway in Jeotgalibaca dankookensis EX 07
Subsystem of EMBL GEMs Jeotgalibaca dankookensis EX 07, a genome-scale metabolic model of Jeotgalibaca dankookensis EX 07. It holds 9 reactions and 10 genes.
The model file names no subsystems; reactions are grouped by the subsystem or pathway that their identifiers have in BiGG, VMH, KEGG or MetaCyc, so a group may be only a fragment of its pathway.

1. 2-dehydro-3-deoxy-phosphogluconate aldolase, EC 4.1.2.55
   2-Dehydro-3-deoxy-D-gluconate 6-phosphate => Glyceraldehyde 3-phosphate + Pyruvate  (cytosol)
   Genes: WP_062470932.1

2. Transketolase, EC 2.2.1.1
   Alpha-D-Ribose 5-phosphate + D-Xylulose 5-phosphate <=> Glyceraldehyde 3-phosphate + Sedoheptulose 7-phosphate  (cytosol)
   Genes: WP_062468302.1

3. Transketolase, EC 2.2.1.1
   D-Erythrose 4-phosphate + D-Xylulose 5-phosphate <=> D-Fructose 6-phosphate + Glyceraldehyde 3-phosphate  (cytosol)
   Genes: WP_062468302.1

4. Glucose 6-phosphate dehydrogenase, EC 1.1.1.49
   D-Glucose 6-phosphate + NADP+ <=> 6-phospho-D-glucono-1,5-lactone + H+ + NADPH  (cytosol)
   Genes: WP_062469248.1 or WP_062469250.1 or WP_062472305.1

5. 6-phosphogluconolactonase, EC 3.1.1.31
   6-phospho-D-glucono-1,5-lactone + H2O => 6-Phospho-D-gluconate + H+  (cytosol)
   Genes: WP_062469062.1

6. Phosphogluconate dehydrogenase, EC 1.1.1.44
   6-Phospho-D-gluconate + NADP+ => CO2 + NADPH + D-Ribulose 5-phosphate  (cytosol)
   Genes: WP_062472155.1

7. Ribulose 5-phosphate 3-epimerase, EC 5.1.3.1
   D-Ribulose 5-phosphate <=> D-Xylulose 5-phosphate  (cytosol)
   Genes: WP_062467711.1

8. Ribose-5-phosphate isomerase, EC 5.3.1.6
   Alpha-D-Ribose 5-phosphate <=> D-Ribulose 5-phosphate  (cytosol)
   Genes: WP_062468746.1

9. Glucose 6 phosphate isomerase, EC 5.3.1.9
   D-Glucose 6-phosphate <=> Beta D glucose 6 phosphate  (cytosol)
   Genes: WP_062470069.1

Genes: WP_062470932.1, WP_062469248.1, WP_062469250.1, WP_062472305.1, WP_062470069.1, WP_062472155.1, WP_062469062.1, WP_062467711.1, WP_062468746.1, WP_062468302.1